Intestinal immune network for IgA production - Balearica regulorum gibbericeps (East African grey crowned-crane)
KEGG pathway breg04672
Organism: Balearica regulorum gibbericeps (East African grey crowned-crane) (Eukaryotes > Animals > Birds > other Neoaves)
The steps and any description are KEGG's general ones. This genome's genes are matched to them by orthology.
Only part of this genome's gene assignments is listed here.
Class: Organismal Systems > Immune system

Interactions and regulation (reference wiring, genes placed by orthology)
  Key: -> activation, -| inhibition, => induced expression, =| repressed expression, --- binding, -+- dissociation, ..> indirect effect, -/- lost interaction, ... state change.
  CD86/104641139 [CD80] -> CD28 (binding/association)
  TNFSF13B -> TNFRSF13B; TNFRSF17; TNFRSF13C (binding/association)
  CXCL12 --- CXCR4
  104640155 [IGH] --- 104638572 [PIGR]
  CD40LG -> CD40 (binding/association)
  ICOSLG -> ICOS (binding/association)
  IL15 --- IL15RA

Genes
  CD40 (104630431): tumor necrosis factor receptor superfamily member 5 [K03160]
  CD40LG (104636320): CD40 ligand [K03161]
  CCR9 (104636887): C-C chemokine receptor type 9-like [K04184]
  CXCR4 (104633630): C-X-C chemokine receptor type 4 [K04189]
  MAP3K14 (104639373): LOW QUALITY PROTEIN: mitogen-activated protein kinase kinase kinase 14 [K04466; EC 2.7.11.25]
  IL15RA (104636847): interleukin-15 receptor subunit alpha [K05074]
  TNFRSF13B (104634203): LOW QUALITY PROTEIN: tumor necrosis factor receptor superfamily member 13B [K05150]
  TNFRSF13C (104639027): tumor necrosis factor receptor superfamily member 13C [K05151]
  TNFRSF17 (104629968): tumor necrosis factor receptor superfamily member 17 [K05153]
  IL6 (104634214): interleukin-6 [K05405]
  104641139: T-lymphocyte activation antigen CD80-like [K05412]
  CD86 (104635319): T-lymphocyte activation antigen CD86-like [K05413]
  104637980: interleukin 5 [K05428]
  IL15 (104629349): interleukin 15 [K05433]
  IL10 (104638569): interleukin 10 [K05443]
  TNFSF13B (104630772): tumor necrosis factor ligand superfamily member 13B [K05476]
  CCL28 (104636167): C-C motif chemokine 28 [K05513]
  CD28 (104639191): T-cell-specific surface glycoprotein CD28 [K06470]
  ITGA4 (104638423): integrin alpha-4 [K06483]
  ICOSLG (104631245): ICOS ligand-like [K06710]
  ICOS (104634418): inducible T-cell costimulator [K06713]
  104640155: uncharacterized protein LOC104640155 [K06856]
  CXCL12 (104636404): stromal cell-derived factor 1 [K10031]
  AICDA (104631184): single-stranded DNA cytosine deaminase [K10989; EC 3.5.4.38]
  104638572: polymeric immunoglobulin receptor [K13073]
